UDP-N-acetyl-alpha-D-glucosamine biosynthesis in Roseiarcus fermentans

Class: Nucleotide-sugar biosynthesis. Proteins placed by automatic annotation (unreviewed entries).

Sub-pathway: UDP-N-acetyl-alpha-D-glucosamine from N-acetyl-alpha-D-glucosamine 1-phosphate
Step 1 of 1: UDP-N-acetylglucosamine diphosphorylase (EC 2.7.7.23); glucosamine-1-phosphate N-acetyltransferase (EC 2.3.1.157). Genes: glmU (DFR50_104200, A0A366FS92)
  N-acetyl-alpha-D-glucosamine 1-phosphate + UTP + H(+) = UDP-N-acetyl-alpha-D-glucosamine + diphosphate [RHEA:13509]
  alpha-D-glucosamine 1-phosphate + acetyl-CoA = N-acetyl-alpha-D-glucosamine 1-phosphate + CoA + H(+) [RHEA:13725]
